SRR22360817_bin.21 (ParkinsonLab/Chicken_microbiome): BAI-PWY
Organism: Candidatus Gallimonas intestinavium
6 reactions and 2 genes.

1. 3alpha-Hydroxy-5beta-cholanate:NAD+ oxidoreductase (rxn02890_c0), EC 1.1.1.52
   NAD + Lithocholate <=> H+ + NADH + 3-Oxo-5beta-cholanate  (cytosol)
   Genes: k141_145609_2480_3892
   KEGG R04139; MetaNetX MNXR108682

2. BAI3OXO-OXRED-RXN (rxn19220_c0), EC 1.3.1.115
   NAD + 3-dehydrocholoyl-CoA => H+ + NADH + 3-dehydro-delta4-choloyl-CoA  (cytosol)
   Genes: k141_71374_8176_10164

3. 3,7,12-trioxo-5beta-cholanate dehydrogenase (rxn21854_c0), EC 1.1.1.52
   NAD + Cholate <=> H+ + NADH + (5beta,7alpha,12alpha)-7,12-dihydroxy-3-oxocholan-24-oate  (cytosol)
   Genes: k141_145609_2480_3892

4. 3-oxocholoyl-CoA 4-desaturase (rxn41945_c0), EC 1.3.1.115
   NAD + 3-dehydrochenodeoxycholoyl-CoA <=> H+ + NADH + 7alpha-hydroxy-3-oxochol-4-en-24-oyl-CoA  (cytosol)
   Genes: k141_71374_8176_10164

5. 3alpha-hydroxycholanate dehydrogenase (NAD+) utilizing DCA (rxn45097_c0), EC 1.1.1.52
   NAD + Deoxycholate <=> H+ + NADH + (5beta,12alpha)-12-hydroxy-3-oxocholan-24-oate  (cytosol)
   Genes: k141_145609_2480_3892

6. 3-alpha hydroxysteroid dehydrogenase, NAD+ dependent (rxn90075_c0), EC 1.1.1.52
   NAD [cytosol] + Cholate [extracellular space] <=> H+ [cytosol] + NADH [cytosol] + (5beta,7alpha,12alpha)-7,12-dihydroxy-3-oxocholan-24-oate [extracellular space]
   Genes: k141_145609_2480_3892